# Protein homeostasis > ubiquitin-proteasome system > N-degron pathways > Arg/N-degron pathway > N-terminal modification > Nt-asparagine amidase (NTAN)

Organism: Solanum lycopersicum
Source: MapMan bin assignment (PLAZA 5.0)

Genes assigned to this bin (1):
- LOC101251321 (protein N-terminal asparagine amidohydrolase)

Identifier: 19.2.1.2.1.4
Parent bin: Protein homeostasis > ubiquitin-proteasome system > N-degron pathways > Arg/N-degron pathway > N-terminal modification
